Organism: Trichophyton interdigitale MR816. Proteins placed by automatic annotation (unreviewed entries).

Other members. Genes: H109_06869 (A0A059J054), H109_04377 (A0A059J8G2), H109_00805 (A0A059JIB3), H109_00424 (A0A059JIY5)

Pathway: oxidative phosphorylation (energy metabolism) in Trichophyton interdigitale MR816.
